Pentose phosphate pathway in Alteromonas hispanica

Class: Carbohydrate degradation. Proteins placed by automatic annotation (unreviewed entries).

Sub-pathway: D-ribose 5-phosphate from D-ribulose 5-phosphate (non-oxidative stage)
Step 1 of 1: ribose-5-phosphate isomerase (EC 5.3.1.6). Genes: rpiA (GTW09_13385, A0A6L9MXF9)
  aldehydo-D-ribose 5-phosphate = D-ribulose 5-phosphate [RHEA:14657]

Sub-pathway: D-glyceraldehyde 3-phosphate and beta-D-fructose 6-phosphate from D-ribose 5-phosphate and D-xylulose 5-phosphate (non-oxidative stage)
Step 2 of 3: transaldolase (EC 2.2.1.2). Genes: tal (GTW09_13005, A0A6L9MWT3)
  D-sedoheptulose 7-phosphate + D-glyceraldehyde 3-phosphate = D-erythrose 4-phosphate + beta-D-fructose 6-phosphate [RHEA:17053]

Sub-pathway: D-ribulose 5-phosphate from D-glucose 6-phosphate (oxidative stage)
Step 1 of 3: glucose-6-phosphate dehydrogenase (NADP(+)) (EC 1.1.1.49); glucose-6-phosphate dehydrogenase [NAD(P)(+)] (EC 1.1.1.363). Genes: zwf (GTW09_11810, A0A6L9MWL1)
  D-glucose 6-phosphate + NADP(+) = 6-phospho-D-glucono-1,5-lactone + NADPH + H(+) [RHEA:15841]
Step 2 of 3: 6-phosphogluconolactonase (EC 3.1.1.31). Genes: pgl (GTW09_11815, A0A6L9MVH7)
  6-phospho-D-glucono-1,5-lactone + H2O = 6-phospho-D-gluconate + H(+) [RHEA:12556]
Step 3 of 3: phosphogluconate dehydrogenase (NADP(+)-dependent, decarboxylating) (EC 1.1.1.44). Genes: gndA (GTW09_11860, A0A6L9MWL9)
  6-phospho-D-gluconate + NADP(+) = D-ribulose 5-phosphate + CO2 + NADPH [RHEA:10116]
